Organism: Tarenaya hassleriana
Source: MapMan bin assignment (PLAZA 5.0)

Genes assigned to this bin (1):
- THA.LOC104805707

MapMan bin: RNA biosynthesis > organelle machinery > RNA polymerase activities > plastid-encoded RNA polymerase (PEP) complex > essential co-factor components > component PAP6/FLN1
Identifier: 15.6.1.2.2.6
Parent bin: RNA biosynthesis > organelle machinery > RNA polymerase activities > plastid-encoded RNA polymerase (PEP) complex > essential co-factor components
